Carbapenem biosynthesis - Nakamurella antarctica
KEGG pathway nak00332
Organism: Nakamurella antarctica (Prokaryotes > Bacteria > Actinomycetota > Nakamurella)
Genes are placed on KEGG's reference pathway by orthology. The organism may not use every step.
Class: Metabolism > Biosynthesis of other secondary metabolites

Carbapenems are broad-spectrum beta-lactam antibiotics, which are often considered as the antibiotics of last resort. A naturally occurring carbapenem, thienamycin, was first discovered in Streptomyces cattleya. This diagram shows how a simple carbapenem, carbapenem-3-carboxylate, is synthesized from malonyl-CoA and pyrroline-5-carboxylate. For structurally complex carbapenems, such as thienamycin, olivanic acid, epi-thienamycin and carbapenems of the OA-6129 group, uncertainty remains about the mechanism and timing for the inversion of the C-5 carbapenam bridgehead, the desaturation of the C-2/C-3 bond and the attachment of the C-2 and C-6 side chains.

Reactions
L-Glutamate => L-Glutamyl 5-phosphate. ATP + L-Glutamate <=> ADP + L-Glutamyl 5-phosphate (R00239, EC 2.7.2.11). Catalysed by glutamate 5-kinase: EH165_10190.
L-Glutamyl 5-phosphate => L-Glutamate 5-semialdehyde. L-Glutamate 5-semialdehyde + Orthophosphate + NADP+ <=> L-Glutamyl 5-phosphate + NADPH + H+ (R03313, EC 1.2.1.41). Catalysed by glutamate-5-semialdehyde dehydrogenase: EH165_10185.

Compounds on the reference map, across all species
CoA; L-Glutamate; Malonyl-CoA; L-Cysteine; L-Proline; Pantetheine; Pantetheine 4'-phosphate; L-Glutamate 5-semialdehyde; L-Glutamyl 5-phosphate; (S)-1-Pyrroline-5-carboxylate; Thienamycin; (5R)-Carbapen-2-em-3-carboxylate; Epithienamycin E; (2S,5S)-trans-Carboxymethylproline; (3S,5S)-Carbapenam-3-carboxylic acid; 8-Dehydroxythienamycin; Northienamycin; OA-6129 B1; OA-6129 B2; N-Acetylthienamycin; Epithienamycin F; OA-6129 A; OA-6129 C; MM 4550; Deacetylepithienamycin F; C20817; C20818; C20819; 2,3-Dihydrothienamycin; C20821; C20822; C20823

Related pathways
Arginine and proline metabolism
